Pathway: Lysine degradation - Agromyces badenianii
KEGG pathway agm00310
Organism: Agromyces badenianii (Prokaryotes > Bacteria > Actinomycetota > Agromyces)
Projected from a reference pathway through KEGG orthologs, so not all of it need apply to this organism.
Only part of this genome's gene assignments is listed here.
Class: Metabolism > Amino acid metabolism

Reactions:
  5-Aminopentanoate <=> 5-Oxopentanoate. 5-Aminopentanoate + 2-Oxoglutarate <=> 5-Oxopentanoate + L-Glutamate (R02274, EC 2.6.1.48). Catalysed by 4-aminobutyrate aminotransferase / (S)-3-amino-2-methylpropionate transaminase / 5-aminovalerate transaminase: gabT (DCE93_01885), gabT (DCE93_04970).
  5-Oxopentanoate <=> Glutarate. 5-Oxopentanoate + NAD+ + H2O <=> Glutarate + NADH + H+ (R02401, EC 1.2.1.20). Catalysed by succinate-semialdehyde dehydrogenase / glutarate-semialdehyde dehydrogenase: DCE93_01890, DCE93_02035, gabD2 (DCE93_04190).
  (S)-2-Hydroxyglutarate => 2-Oxoglutarate. (S)-2-Hydroxyglutarate + Quinone <=> 2-Oxoglutarate + Hydroquinone (R12217, EC 1.1.5.13). Catalysed by (S)-2-hydroxyglutarate dehydrogenase: DCE93_12055.
  Glutaryl-CoA => Crotonoyl-CoA. Glutaryl-CoA + Electron-transferring flavoprotein <=> Crotonoyl-CoA + Reduced electron-transferring flavoprotein + CO2 (R02488, EC 1.3.8.6). Catalysed by glutaryl-CoA dehydrogenase: DCE93_02055, DCE93_09645.
  (S)-3-Hydroxybutanoyl-CoA <=> Acetoacetyl-CoA. (S)-3-Hydroxybutanoyl-CoA + NAD+ <=> Acetoacetyl-CoA + NADH + H+ (R01975, EC 1.1.1.35). Catalysed by 3-hydroxyacyl-CoA dehydrogenase: DCE93_12395.
  Acetoacetyl-CoA => Acetyl-CoA. 2 Acetyl-CoA <=> CoA + Acetoacetyl-CoA (R00238, EC 2.3.1.9). Catalysed by acetyl-CoA C-acetyltransferase: DCE93_05025, DCE93_09325.
  Enzyme N6-(dihydrolipoyl)lysine => Enzyme N6-(lipoyl)lysine. Enzyme N6-(dihydrolipoyl)lysine + NAD+ <=> Enzyme N6-(lipoyl)lysine + NADH + H+ (R07618, EC 1.8.1.4). Catalysed by dihydrolipoyl dehydrogenase: lpdA (DCE93_07195), lpdA (DCE93_13425).
  4-Trimethylammoniobutanal => 4-Trimethylammoniobutanoate. 4-Trimethylammoniobutanal + NAD+ + H2O <=> 4-Trimethylammoniobutanoate + NADH + H+ (R03283, EC 1.2.1.3). Catalysed by aldehyde dehydrogenase (NAD+): DCE93_05205.
